# Protein modification > targeting peptide maturation > endomembrane system > SPC endoplasmic signal peptidase complex > component SPCs2

Organism: Gossypium hirsutum
Source: MapMan bin assignment (PLAZA 5.0)

Genes assigned to this bin (4):
Gohir.A10G229700, Gohir.A13G016600, Gohir.D10G243900, Gohir.D13G017700

Identifier: 18.11.1.1.3
Parent bin: Protein modification > targeting peptide maturation > endomembrane system > SPC endoplasmic signal peptidase complex
